LOC103827572 targets (part 7 of 7)
Brassica rapa, PlantRegMap

Genes with the motif in their promoter, continued:
LOC103869081, LOC103869083, LOC103869087, LOC103869088, LOC103869089, LOC103869092, LOC103869093, LOC103869095, LOC103869097, LOC103869098, LOC103869100, LOC103869107, LOC103869115, LOC103869116, LOC103869119, LOC103869120, LOC103869121, LOC103869140, LOC103869141, LOC103869151, LOC103869153, LOC103869155, LOC103869156, LOC103869158, LOC103869162,
LOC103869167, LOC103869170, LOC103869172, LOC103869177, LOC103869186, LOC103869187, LOC103869190, LOC103869201, LOC103869203, LOC103869205, LOC103869207, LOC103869210, LOC103869211, LOC103869215, LOC103869216, LOC103869219, LOC103869222, LOC103869225, LOC103869236, LOC103869238, LOC103869240, LOC103869243, LOC103869246, LOC103869255, LOC103869263,
LOC103869268, LOC103869269, LOC103869279, LOC103869280, LOC103869287, LOC103869288, LOC103869290, LOC103869298, LOC103869300, LOC103869325, LOC103869329, LOC103869332, LOC103869336, LOC103869340, LOC103869341, LOC103869344, LOC103869346, LOC103869348, LOC103869354, LOC103869358, LOC103869361, LOC103869364, LOC103869367, LOC103869371, LOC103869373,
LOC103869377, LOC103869378, LOC103869380, LOC103869381, LOC103869383, LOC103869389, LOC103869407, LOC103869410, LOC103869416, LOC103869417, LOC103869418, LOC103869421, LOC103869422, LOC103869439, LOC103869441, LOC103869443, LOC103869445, LOC103869448, LOC103869450, LOC103869452, LOC103869459, LOC103869463, LOC103869470, LOC103869472, LOC103869474,
LOC103869475, LOC103869480, LOC103869483, LOC103869485, LOC103869487, LOC103869489, LOC103869491, LOC103869496, LOC103869503, LOC103869508, LOC103869509, LOC103869513, LOC103869514, LOC103869521, LOC103869525, LOC103869528, LOC103869529, LOC103869534, LOC103869541, LOC103869547, LOC103869548, LOC103869553, LOC103869566, LOC103869567, LOC103869573,
LOC103869576, LOC103869580, LOC103869583, LOC103869585, LOC103869593, LOC103869595, LOC103869608, LOC103869613, LOC103869615, LOC103869624, LOC103869630, LOC103869640, LOC103869645, LOC103869651, LOC103869652, LOC103869653, LOC103869657, LOC103869665, LOC103869668, LOC103869669, LOC103869670, LOC103869673, LOC103869675, LOC103869677, LOC103869680,
LOC103869684, LOC103869687, LOC103869694, LOC103869700, LOC103869712, LOC103869714, LOC103869715, LOC103869720, LOC103869723, LOC103869730, LOC103869732, LOC103869733, LOC103869739, LOC103869740, LOC103869742, LOC103869751, LOC103869753, LOC103869756, LOC103869765, LOC103869777, LOC103869794, LOC103869803, LOC103869818, LOC103869820, LOC103869821,
LOC103869827, LOC103869832, LOC103869833, LOC103869837, LOC103869838, LOC103869840, LOC103869847, LOC103869851, LOC103869853, LOC103869858, LOC103869860, LOC103869865, LOC103869873, LOC103869874, LOC103869881, LOC103869888, LOC103869897, LOC103869898, LOC103869899, LOC103869901, LOC103869903, LOC103869906, LOC103869907, LOC103869909, LOC103869912,
LOC103869918, LOC103869921, LOC103869923, LOC103869926, LOC103869934, LOC103869937, LOC103869938, LOC103869951, LOC103869955, LOC103869956, LOC103869961, LOC103869964, LOC103869966, LOC103869970, LOC103869971, LOC103869972, LOC103869974, LOC103869975, LOC103869976, LOC103869980, LOC103869982, LOC103869984, LOC103869989, LOC103870029, LOC103870035,
LOC103870037, LOC103870041, LOC103870045, LOC103870046, LOC103870052, LOC103870053, LOC103870054, LOC103870059, LOC103870069, LOC103870072, LOC103870074, LOC103870081, LOC103870082, LOC103870094, LOC103870096, LOC103870098, LOC103870099, LOC103870102, LOC103870105, LOC103870110, LOC103870111, LOC103870115, LOC103870116, LOC103870121, LOC103870125,
LOC103870130, LOC103870134, LOC103870138, LOC103870153, LOC103870157, LOC103870164, LOC103870168, LOC103870169, LOC103870171, LOC103870182, LOC103870187, LOC103870191, LOC103870193, LOC103870194, LOC103870201, LOC103870206, LOC103870215, LOC103870218, LOC103870221, LOC103870227, LOC103870230, LOC103870232, LOC103870236, LOC103870237, LOC103870242,
LOC103870243, LOC103870245, LOC103870249, LOC103870255, LOC103870256, LOC103870266, LOC103870267, LOC103870268, LOC103870269, LOC103870271, LOC103870272, LOC103870273, LOC103870276, LOC103870281, LOC103870285, LOC103870293, LOC103870298, LOC103870304, LOC103870306, LOC103870307, LOC103870310, LOC103870311, LOC103870315, LOC103870317, LOC103870324,
LOC103870326, LOC103870327, LOC103870329, LOC103870336, LOC103870349, LOC103870352, LOC103870354, LOC103870355, LOC103870356, LOC103870359, LOC103870360, LOC103870367, LOC103870371, LOC103870380, LOC103870384, LOC103870399, LOC103870400, LOC103870405, LOC103870408, LOC103870420, LOC103870421, LOC103870423, LOC103870426, LOC103870427, LOC103870430,
LOC103870433, LOC103870435, LOC103870437, LOC103870438, LOC103870439, LOC103870442, LOC103870443, LOC103870445, LOC103870447, LOC103870459, LOC103870460, LOC103870463, LOC103870468, LOC103870470, LOC103870475, LOC103870476, LOC103870480, LOC103870484, LOC103870490, LOC103870491, LOC103870493, LOC103870498, LOC103870502, LOC103870505, LOC103870509,
LOC103870512, LOC103870513, LOC103870516, LOC103870522, LOC103870530, LOC103870531, LOC103870533, LOC103870535, LOC103870537, LOC103870538, LOC103870540, LOC103870542, LOC103870547, LOC103870548, LOC103870549, LOC103870551, LOC103870554, LOC103870555, LOC103870557, LOC103870561, LOC103870564, LOC103870570, LOC103870574, LOC103870576, LOC103870582,
LOC103870583, LOC103870584, LOC103870589, LOC103870590, LOC103870591, LOC103870592, LOC103870594, LOC103870596, LOC103870600, LOC103870601, LOC103870602, LOC103870603, LOC103870604, LOC103870608, LOC103870609, LOC103870614, LOC103870620, LOC103870621, LOC103870624, LOC103870628, LOC103870631, LOC103870633, LOC103870642, LOC103870648, LOC103870656,
LOC103870658, LOC103870659, LOC103870663, LOC103870671, LOC103870676, LOC103870680, LOC103870684, LOC103870695, LOC103870696, LOC103870702, LOC103870711, LOC103870714, LOC103870716, LOC103870717, LOC103870722, LOC103870723, LOC103870724, LOC103870725, LOC103870736, LOC103870743, LOC103870750, LOC103870754, LOC103870755, LOC103870762, LOC103870775,
LOC103870778, LOC103870783, LOC103870784, LOC103870787, LOC103870788, LOC103870789, LOC103870791, LOC103870792, LOC103870797, LOC103870803, LOC103870804, LOC103870806, LOC103870814, LOC103870815, LOC103870818, LOC103870819, LOC103870828, LOC103870835, LOC103870840, LOC103870846, LOC103870849, LOC103870850, LOC103870856, LOC103870857, LOC103870865,
LOC103870868, LOC103870870, LOC103870871, LOC103870877, LOC103870881, LOC103870883, LOC103870886, LOC103870887, LOC103870888, LOC103870889, LOC103870890, LOC103870896, LOC103870897, LOC103870900, LOC103870902, LOC103870905, LOC103870906, LOC103870917, LOC103870919, LOC103870920, LOC103870925, LOC103870926, LOC103870927, LOC103870929, LOC103870933,
LOC103870939, LOC103870940, LOC103870941, LOC103870942, LOC103870943, LOC103870947, LOC103870949, LOC103870950, LOC103870955, LOC103870959, LOC103870965, LOC103870967, LOC103870968, LOC103870975, LOC103870977, LOC103870981, LOC103870982, LOC103870987, LOC103870990, LOC103870992, LOC103870993, LOC103870995, LOC103871001, LOC103871004, LOC103871011,
LOC103871017, LOC103871019, LOC103871025, LOC103871026, LOC103871032, LOC103871033, LOC103871036, LOC103871044, LOC103871045, LOC103871054, LOC103871058, LOC103871061, LOC103871071, LOC103871072, LOC103871074, LOC103871078, LOC103871079, LOC103871082, LOC103871088, LOC103871091, LOC103871092, LOC103871095, LOC103871100, LOC103871113, LOC103871114,
LOC103871115, LOC103871119, LOC103871120, LOC103871123, LOC103871125, LOC103871128, LOC103871133, LOC103871135, LOC103871136, LOC103871138, LOC103871141, LOC103871145, LOC103871146, LOC103871152, LOC103871163, LOC103871166, LOC103871167, LOC103871170, LOC103871171, LOC103871172, LOC103871179, LOC103871183, LOC103871190, LOC103871191, LOC103871194,
LOC103871207, LOC103871211, LOC103871212, LOC103871214, LOC103871219, LOC103871220, LOC103871234, LOC103871238, LOC103871239, LOC103871242, LOC103871247, LOC103871253, LOC103871258, LOC103871259, LOC103871262, LOC103871268, LOC103871275, LOC103871284, LOC103871287, LOC103871290, LOC103871305, LOC103871308, LOC103871309, LOC103871320, LOC103871325,
LOC103871326, LOC103871328, LOC103871331, LOC103871344, LOC103871346, LOC103871348, LOC103871349, LOC103871359, LOC103871361, LOC103871369, LOC103871371, LOC103871372, LOC103871373, LOC103871374, LOC103871384, LOC103871385, LOC103871388, LOC103871389, LOC103871392, LOC103871395, LOC103871397, LOC103871399, LOC103871404, LOC103871413, LOC103871425,
LOC103871426, LOC103871427, LOC103871434, LOC103871435, LOC103871440, LOC103871448, LOC103871450, LOC103871451, LOC103871456, LOC103871457, LOC103871460, LOC103871463, LOC103871467, LOC103871475, LOC103871483, LOC103871487, LOC103871490, LOC103871492, LOC103871495, LOC103871496, LOC103871499, LOC103871502, LOC103871503, LOC103871505, LOC103871507,
LOC103871512, LOC103871514, LOC103871519, LOC103871530, LOC103871531, LOC103871534, LOC103871546, LOC103871547, LOC103871549, LOC103871561, LOC103871566, LOC103871567, LOC103871568, LOC103871573, LOC103871575, LOC103871579, LOC103871587, LOC103871589, LOC103871592, LOC103871593, LOC103871594, LOC103871597, LOC103871599, LOC103871603, LOC103871614,
LOC103871620, LOC103871622, LOC103871628, LOC103871637, LOC103871643, LOC103871644, LOC103871647, LOC103871659, LOC103871661, LOC103871669, LOC103871672, LOC103871673, LOC103871675, LOC103871676, LOC103871679, LOC103871686, LOC103871689, LOC103871690, LOC103871696, LOC103871699, LOC103871702, LOC103871709, LOC103871718, LOC103871723, LOC103871724,
LOC103871725, LOC103871726, LOC103871727, LOC103871728, LOC103871729, LOC103871737, LOC103871738, LOC103871746, LOC103871747, LOC103871748, LOC103871749, LOC103871750, LOC103871751, LOC103871752, LOC103871755, LOC103871756, LOC103871759, LOC103871761, LOC103871766, LOC103871774, LOC103871775, LOC103871778, LOC103871779, LOC103871780, LOC103871784,
LOC103871786, LOC103871791, LOC103871792, LOC103871794, LOC103871795, LOC103871799, LOC103871800, LOC103871811, LOC103871814, LOC103871815, LOC103871818, LOC103871821, LOC103871824, LOC103871825, LOC103871833, LOC103871834, LOC103871838, LOC103871839, LOC103871844, LOC103871845, LOC103871847, LOC103871849, LOC103871853, LOC103871855, LOC103871860,
LOC103871862, LOC103871866, LOC103871867, LOC103871868, LOC103871869, LOC103871870, LOC103871881, LOC103871883, LOC103871884, LOC103871889, LOC103871891, LOC103871892, LOC103871893, LOC103871894, LOC103871895, LOC103871897, LOC103871898, LOC103871900, LOC103871904, LOC103871924, LOC103871941, LOC103871946, LOC103871949, LOC103871951, LOC103871953,
LOC103871954, LOC103871958, LOC103871960, LOC103871962, LOC103871965, LOC103871967, LOC103871985, LOC103871991, LOC103871994, LOC103871995, LOC103871996, LOC103871997, LOC103872003, LOC103872010, LOC103872020, LOC103872021, LOC103872024, LOC103872031, LOC103872034, LOC103872036, LOC103872039, LOC103872048, LOC103872056, LOC103872061, LOC103872064,
LOC103872070, LOC103872084, LOC103872093, LOC103872103, LOC103872104, LOC103872120, LOC103872122, LOC103872123, LOC103872127, LOC103872131, LOC103872135, LOC103872140, LOC103872142, LOC103872144, LOC103872152, LOC103872160, LOC103872161, LOC103872163, LOC103872169, LOC103872173, LOC103872194, LOC103872201, LOC103872204, LOC103872208, LOC103872212,
LOC103872221, LOC103872229, LOC103872234, LOC103872235, LOC103872237, LOC103872243, LOC103872248, LOC103872249, LOC103872252, LOC103872256, LOC103872265, LOC103872269, LOC103872275, LOC103872276, LOC103872277, LOC103872281, LOC103872285, LOC103872291, LOC103872292, LOC103872295, LOC103872297, LOC103872298, LOC103872302, LOC103872310, LOC103872314,
LOC103872315, LOC103872321, LOC103872324, LOC103872328, LOC103872331, LOC103872332, LOC103872335, LOC103872336, LOC103872339, LOC103872340, LOC103872344, LOC103872353, LOC103872354, LOC103872357, LOC103872358, LOC103872360, LOC103872365, LOC103872367, LOC103872369, LOC103872372, LOC103872377, LOC103872378, LOC103872381, LOC103872387, LOC103872388,
LOC103872390, LOC103872395, LOC103872398, LOC103872399, LOC103872401, LOC103872402, LOC103872405, LOC103872407, LOC103872414, LOC103872415, LOC103872416, LOC103872417, LOC103872418, LOC103872422, LOC103872424, LOC103872425, LOC103872431, LOC103872438, LOC103872439, LOC103872442, LOC103872445, LOC103872446, LOC103872455, LOC103872458, LOC103872461,
LOC103872462, LOC103872463, LOC103872470, LOC103872471, LOC103872476, LOC103872487, LOC103872491, LOC103872492, LOC103872495, LOC103872496, LOC103872498, LOC103872508, LOC103872515, LOC103872516, LOC103872517, LOC103872519, LOC103872524, LOC103872530, LOC103872532, LOC103872533, LOC103872534, LOC103872537, LOC103872539, LOC103872544, LOC103872547,
LOC103872548, LOC103872552, LOC103872554, LOC103872555, LOC103872562, LOC103872570, LOC103872573, LOC103872579, LOC103872581, LOC103872582, LOC103872583, LOC103872584, LOC103872586, LOC103872587, LOC103872588, LOC103872593, LOC103872594, LOC103872596, LOC103872609, LOC103872611, LOC103872615, LOC103872616, LOC103872625, LOC103872627, LOC103872630,
LOC103872632, LOC103872640, LOC103872651, LOC103872661, LOC103872665, LOC103872667, LOC103872674, LOC103872679, LOC103872681, LOC103872683, LOC103872690, LOC103872699, LOC103872701, LOC103872703, LOC103872707, LOC103872718, LOC103872719, LOC103872721, LOC103872724, LOC103872729, LOC103872732, LOC103872734, LOC103872738, LOC103872747, LOC103872758,
LOC103872759, LOC103872763, LOC103872766, LOC103872776, LOC103872782, LOC103872783, LOC103872787, LOC103872791, LOC103872792, LOC103872797, LOC103872798, LOC103872799, LOC103872801, LOC103872803, LOC103872811, LOC103872814, LOC103872819, LOC103872821, LOC103872829, LOC103872835, LOC103872841, LOC103872846, LOC103872856, LOC103872862, LOC103872866,
LOC103872867, LOC103872874, LOC103872875, LOC103872876, LOC103872879, LOC103872884, LOC103872887, LOC103872891, LOC103872899, LOC103872912, LOC103872913, LOC103872914, LOC103872917, LOC103872918, LOC103872919, LOC103872921, LOC103872924, LOC103872927, LOC103872929, LOC103872933, LOC103872937, LOC103872938, LOC103872946, LOC103872950, LOC103872951,
LOC103872953, LOC103872956, LOC103872958, LOC103872962, LOC103872965, LOC103872974, LOC103872976, LOC103872980, LOC103872981, LOC103872986, LOC103872988, LOC103872997, LOC103873000, LOC103873001, LOC103873004, LOC103873006, LOC103873015, LOC103873017, LOC103873019, LOC103873025, LOC103873026, LOC103873028, LOC103873031, LOC103873034, LOC103873040,
LOC103873044, LOC103873048, LOC103873051, LOC103873075, LOC103873076, LOC103873085, LOC103873088, LOC103873091, LOC103873093, LOC103873096, LOC103873097, LOC103873098, LOC103873109, LOC103873110, LOC103873111, LOC103873112, LOC103873114, LOC103873115, LOC103873125, LOC103873128, LOC103873130, LOC103873139, LOC103873145, LOC103873148, LOC103873149,
LOC103873155, LOC103873162, LOC103873164, LOC103873166, LOC103873169, LOC103873174, LOC103873176, LOC103873182, LOC103873183, LOC103873185, LOC103873187, LOC103873193, LOC103873204, LOC103873209, LOC103873210, LOC103873211, LOC103873214, LOC103873215, LOC103873219, LOC103873222, LOC103873228, LOC103873231, LOC103873235, LOC103873239, LOC103873247,
LOC103873254, LOC103873264, LOC103873279, LOC103873280, LOC103873283, LOC103873286, LOC103873290, LOC103873296, LOC103873297, LOC103873298, LOC103873312, LOC103873314, LOC103873320, LOC103873322, LOC103873325, LOC103873327, LOC103873328, LOC103873329, LOC103873336, LOC103873351, LOC103873357, LOC103873358, LOC103873361, LOC103873378, LOC103873379,
LOC103873380, LOC103873382, LOC103873384, LOC103873396, LOC103873398, LOC103873402, LOC103873403, LOC103873410, LOC103873423, LOC103873424, LOC103873430, LOC103873435, LOC103873453, LOC103873454, LOC103873458, LOC103873463, LOC103873479, LOC103873480, LOC103873483, LOC103873485, LOC103873493, LOC103873494, LOC103873499, LOC103873504, LOC103873506,
LOC103873512, LOC103873514, LOC103873515, LOC103873516, LOC103873517, LOC103873521, LOC103873524, LOC103873525, LOC103873526, LOC103873532, LOC103873535, LOC103873540, LOC103873542, LOC103873550, LOC103873560, LOC103873562, LOC103873563, LOC103873565, LOC103873568, LOC103873572, LOC103873575, LOC103873576, LOC103873578, LOC103873585, LOC103873594,
LOC103873596, LOC103873604, LOC103873607, LOC103873610, LOC103873612, LOC103873620, LOC103873622, LOC103873624, LOC103873625, LOC103873626, LOC103873630, LOC103873631, LOC103873632, LOC103873635, LOC103873636, LOC103873637, LOC103873644, LOC103873654, LOC103873658, LOC103873659, LOC103873670, LOC103873676, LOC103873684, LOC103873690, LOC103873691,
LOC103873692, LOC103873693, LOC103873708, LOC103873712, LOC103873714, LOC103873720, LOC103873722, LOC103873729, LOC103873732, LOC103873736, LOC103873738, LOC103873743, LOC103873745, LOC103873748, LOC103873752, LOC103873754, LOC103873757, LOC103873762, LOC103873764, LOC103873770, LOC103873776, LOC103873777, LOC103873783, LOC103873784, LOC103873790,
LOC103873793, LOC103873794, LOC103873800, LOC103873803, LOC103873805, LOC103873807, LOC103873812, LOC103873814, LOC103873822, LOC103873824, LOC103873826, LOC103873827, LOC103873828, LOC103873832, LOC103873846, LOC103873854, LOC103873857, LOC103873875, LOC103873876, LOC103873879, LOC103873880, LOC103873885, LOC103873887, LOC103873891, LOC103873901,
LOC103873903, LOC103873904, LOC103873906, LOC103873907, LOC103873909, LOC103873910, LOC103873917, LOC103873919, LOC103873932, LOC103873941, LOC103873953, LOC103873955, LOC103873957, LOC103873962, LOC103873966, LOC103873971, LOC103873972, LOC103873976, LOC103873978, LOC103873979, LOC103873980, LOC103873988, LOC103873989, LOC103873992, LOC103873995,
LOC103873998, LOC103874001, LOC103874002, LOC103874004, LOC103874008, LOC103874013, LOC103874014, LOC103874015, LOC103874016, LOC103874017, LOC103874018, LOC103874019, LOC103874020, LOC103874026, LOC103874027, LOC103874028, LOC103874037, LOC103874038, LOC103874040, LOC103874050, LOC103874055, LOC103874057, LOC103874059, LOC103874060, LOC103874061,
LOC103874063, LOC103874071, LOC103874083, LOC103874085, LOC103874086, LOC103874088, LOC103874089, LOC103874090, LOC103874093, LOC103874095, LOC103874104, LOC103874106, LOC103874113, LOC103874119, LOC103874120, LOC103874125, LOC103874137, LOC103874142, LOC103874143, LOC103874150, LOC103874158, LOC103874162, LOC103874165, LOC103874166, LOC103874180,
LOC103874181, LOC103874183, LOC103874187, LOC103874190, LOC103874194, LOC103874196, LOC103874203, LOC103874205, LOC103874206, LOC103874208, LOC103874211, LOC103874212, LOC103874213, LOC103874218, LOC103874220, LOC103874223, LOC103874224, LOC103874229, LOC103874233, LOC103874245, LOC103874250, LOC103874260, LOC103874264, LOC103874273, LOC103874278,
LOC103874283, LOC103874284, LOC103874286, LOC103874287, LOC103874289, LOC103874301, LOC103874305, LOC103874319, LOC103874321, LOC103874327, LOC103874329, LOC103874332, LOC103874333, LOC103874337, LOC103874338, LOC103874341, LOC103874352, LOC103874359, LOC103874363, LOC103874364, LOC103874373, LOC103874374, LOC103874376, LOC103874378, LOC103874386,
LOC103874388, LOC103874404, LOC103874409, LOC103874410, LOC103874412, LOC103874418, LOC103874421, LOC103874425, LOC103874427, LOC103874448, LOC103874455, LOC103874460, LOC103874461, LOC103874470, LOC103874478, LOC103874481, LOC103874482, LOC103874484, LOC103874493, LOC103874495, LOC103874497, LOC103874498, LOC103874501, LOC103874502, LOC103874514,
LOC103874521, LOC103874522, LOC103874525, LOC103874529, LOC103874536, LOC103874539, LOC103874540, LOC103874544, LOC103874545, LOC103874546, LOC103874556, LOC103874557, LOC103874558, LOC103874570, LOC103874571, LOC103874573, LOC103874577, LOC103874578, LOC103874581, LOC103874583, LOC103874584, LOC103874585, LOC103874587, LOC103874588, LOC103874591,
LOC103874594, LOC103874595, LOC103874597, LOC103874598, LOC103874607, LOC103874608, LOC103874609, LOC103874610, LOC103874611, LOC103874616, LOC103874619, LOC103874631, LOC103874632, LOC103874633, LOC103874635, LOC103874638, LOC103874641, LOC103874644, LOC103874648, LOC103874655, LOC103874659, LOC103874660, LOC103874661, LOC103874662, LOC103874668,
LOC103874671, LOC103874673, LOC103874676, LOC103874680, LOC103874683, LOC103874685, LOC103874691, LOC103874694, LOC103874695, LOC103874697, LOC103874698, LOC103874700, LOC103874705, LOC103874706, LOC103874707, LOC103874709, LOC103874710, LOC103874725, LOC103874730, LOC103874731, LOC103874734, LOC103874743, LOC103874744, LOC103874746, LOC103874752,
LOC103874756, LOC103874757, LOC103874768, LOC103874770, LOC103874771, LOC103874772, LOC103874776, LOC103874780, LOC103874782, LOC103874783, LOC103874784, LOC103874786, LOC103874787, LOC103874807, LOC103874814, LOC103874816, LOC103874820, LOC103874829, LOC103874830, LOC103874838, LOC103874842, LOC103874843, LOC103874851, LOC103874852, LOC103874869,
LOC103874878, LOC103874893, LOC103874894, LOC103874904, LOC103874907, LOC103874908, LOC103874909, LOC103874914, LOC103874917, LOC103874925, LOC103874928, LOC103874930, LOC103874932, LOC103874934, LOC103874937, LOC103874938, LOC103874939, LOC103874951, LOC103874953, LOC103874954, LOC103874955, LOC103874971, LOC103874974, LOC103874978, LOC103874988,
LOC103874989, LOC103874991, LOC103874997, LOC103874999, LOC103875009, LOC103875016, LOC103875018, LOC103875025, LOC103875031, LOC103875041, LOC103875050, LOC103875055, LOC103875058, LOC103875060, LOC103875063, LOC103875066, LOC103875070, LOC103875073, LOC103875074, LOC103875080, LOC103875083, LOC103875084, LOC103875085, LOC103875097, LOC103875098,
LOC103875101, LOC103875103, LOC103875104, LOC103875109, LOC103875119, LOC103875124, LOC103875126, LOC103875128, LOC103875134, LOC103875137, LOC103875140, LOC103875143, LOC103875154, LOC103875159, LOC103875161, LOC103875162, LOC103875164, LOC103875165, LOC103875167, LOC103875171, LOC103875175, LOC103875186, LOC103875187, LOC103875190, LOC103875195,
LOC103875206, LOC103875207, LOC103875209, LOC103875217, LOC103875225, LOC103875226, LOC103875232, LOC103875241, LOC103875244, LOC103875247, LOC103875250, LOC103875251, LOC103875253, LOC103875255, LOC103875257, LOC103875263, LOC103875264, LOC103875265, LOC103875270, LOC103875273, LOC103875274, LOC103875276, LOC103875279, LOC103875280, LOC103875285,
LOC103875293, LOC103875298, LOC103875300, LOC103875301, LOC103875316, LOC103875318, LOC103875323, LOC103875325, LOC103875326, LOC103875327, LOC103875335, LOC103875336, LOC103875337, LOC103875345, LOC103875349, LOC103875356, LOC103875357, LOC103875359, LOC103875368, LOC103875373, LOC103875374, LOC103875381, LOC103875382, LOC103875386, LOC103875400,
LOC103875401, LOC103875402, LOC103875404, LOC103875414, LOC103875415, LOC103875416, LOC103875426, LOC103875434, LOC103875435, LOC103875438, LOC103875440, LOC103875444, LOC103875446, LOC103875447, LOC103875450, LOC103875453, LOC103875455, LOC103875459, LOC103875460, MIR1140, MIR159A, MIR160A, MIR167B, MIR172A, MIR1885A,
MIR5711, MIR5717, MIR5723, TRNAA-AGC, TRNAA-CGC, TRNAA-GGC, TRNAA-UGC, TRNAC-GCA, TRNAD-GUC, TRNAE-CUC, TRNAE-UUC, TRNAF-GAA, TRNAG-GCC, TRNAG-UCC, TRNAH-GUG, TRNAI-AAU, TRNAI-UAU, TRNAK-CUU, TRNAK-UUU, TRNAL-AAG, TRNAL-CAA, TRNAL-CAG, TRNAL-UAA, TRNAL-UAG, TRNAM-CAU,
TRNAN-GUU, TRNAP-AGG, TRNAP-CGG, TRNAP-UGG, TRNAQ-CUG, TRNAR-ACG, TRNAR-CCU, TRNAR-UCG, TRNAR-UCU, TRNAS-AGA, TRNAS-CGA, TRNAS-GCU, TRNAS-UGA, TRNASTOP-UCA, TRNAT-AGU, TRNAT-CGU, TRNAT-GGU, TRNAT-UGU, TRNAV-AAC, TRNAV-CAC, TRNAV-UAC, TRNAW-CCA, TRNAY-GUA
